Propanoate metabolism - Providencia zhejiangensis
KEGG pathway pzn00640
Organism: Providencia zhejiangensis (Prokaryotes > Bacteria > Enterobacteria > Providencia)
The steps and any description are KEGG's general ones. This genome's genes are matched to them by orthology.
Only part of this genome's gene assignments is listed here.
Class: Metabolism > Carbohydrate metabolism

Reactions
- Propenoyl-CoA <=> 3-Hydroxypropionyl-CoA. 3-Hydroxypropionyl-CoA <=> Propenoyl-CoA + H2O (R03045, EC 4.2.1.17). Catalysed by enoyl-CoA hydratase: paaF (ACE2AM_00790); 3-hydroxyacyl-CoA dehydrogenase / enoyl-CoA hydratase / 3-hydroxybutyryl-CoA epimerase: fadJ (ACE2AM_07825); 3-hydroxyacyl-CoA dehydrogenase / enoyl-CoA hydratase / 3-hydroxybutyryl-CoA epimerase / enoyl-CoA isomerase: fadB (ACE2AM_02775).
- Oxaloacetate + Propanoyl-CoA <=> 2-Methylcitrate. 2-Methylcitrate + CoA <=> Propanoyl-CoA + Oxaloacetate + H2O (R00931, EC 2.3.3.5). Catalysed by 2-methylcitrate synthase: prpC (ACE2AM_06805).
- (Z)-But-2-ene-1,2,3-tricarboxylate <=> (2S,3R)-3-Hydroxybutane-1,2,3-tricarboxylate. (2S,3R)-3-Hydroxybutane-1,2,3-tricarboxylate <=> (Z)-But-2-ene-1,2,3-tricarboxylate + H2O (R04425, EC 4.2.1.99). Catalysed by aconitate hydratase 2 / 2-methylisocitrate dehydratase: acnB (ACE2AM_06550); aconitate hydratase A / 2-methylisocitrate dehydratase: acnA (ACE2AM_09760).
- (2S,3R)-3-Hydroxybutane-1,2,3-tricarboxylate <=> Succinate. (2S,3R)-3-Hydroxybutane-1,2,3-tricarboxylate <=> Pyruvate + Succinate (R00409, EC 4.1.3.30). Catalysed by isocitrate/methylisocitrate lyase: aceA (ACE2AM_01920); methylisocitrate lyase: prpB (ACE2AM_06810).
- 3-Hydroxypropanoate <=> 3-Oxopropanoate (R13457). Catalysed by 3-hydroxypropionate dehydrogenase: ACE2AM_13985.
- Propanoyl-CoA <=> Propionyladenylate. Propionyladenylate + CoA <=> AMP + Propanoyl-CoA (R00926, EC 6.2.1.1). Catalysed by acetyl-CoA synthetase: acs (ACE2AM_00295).
- Propionyladenylate <=> Propanoate. ATP + Propanoate <=> Diphosphate + Propionyladenylate (R01354, EC 6.2.1.1). Catalysed by acetyl-CoA synthetase: acs.
- Propanoyl phosphate <=> Propanoyl-CoA. Propanoyl-CoA + Orthophosphate <=> Propanoyl phosphate + CoA (R00921, EC 2.3.1.8). Catalysed by phosphate acetyltransferase: pta (ACE2AM_08045).
- 2-Oxobutanoate <=> Propanoyl-CoA. 2-Oxobutanoate + CoA <=> Propanoyl-CoA + Formate (R06987, EC 2.3.1.54). Catalysed by formate C-acetyltransferase: pflB (ACE2AM_13615).
- Enzyme N6-(dihydrolipoyl)lysine => Enzyme N6-(lipoyl)lysine. Enzyme N6-(dihydrolipoyl)lysine + NAD+ <=> Enzyme N6-(lipoyl)lysine + NADH + H+ (R07618, EC 1.8.1.4). Catalysed by dihydrolipoyl dehydrogenase: lpdA (ACE2AM_06540).
- Propanoate <=> Propanoyl phosphate. ATP + Propanoate <=> ADP + Propanoyl phosphate (R01353, EC 2.7.2.1). Catalysed by acetate kinase: ackA (ACE2AM_08050).
- Acetyl-CoA => Malonyl-CoA. ATP + Acetyl-CoA + HCO3- <=> ADP + Orthophosphate + Malonyl-CoA (R00742, EC 6.4.1.2). Catalysed by acetyl-CoA carboxylase, biotin carboxylase subunit: accC (ACE2AM_16420); acetyl-CoA carboxylase carboxyl transferase subunit beta: accD (ACE2AM_07975); acetyl-CoA carboxylase biotin carboxyl carrier protein: accB (ACE2AM_16415).
- Succinate <=> Succinyl-CoA. ATP + Succinate + CoA <=> ADP + Orthophosphate + Succinyl-CoA (R00405, EC 6.2.1.5). Catalysed by succinyl-CoA synthetase alpha subunit: sucD (ACE2AM_14350); succinyl-CoA synthetase beta subunit: sucC (ACE2AM_14355).
- Methylglyoxal => Hydroxyacetone. Methylglyoxal + NADPH + H+ <=> Hydroxyacetone + NADP+ (R02528, EC 1.1.1.-). Catalysed by NADP-dependent alcohol dehydrogenase: ACE2AM_10235.

Modules complete in this genome
- Methylcitrate cycle (M00982)
